MapMan bin: Photosynthesis > photophosphorylation > photosystem I > LHC-I complex > component LHCa1
Species: Oryza sativa ssp. indica
Database: MapMan bin assignment (PLAZA 5.0)
Identifier: 1.1.4.1.1
Parent bin: Photosynthesis > photophosphorylation > photosystem I > LHC-I complex

Genes assigned to this bin (1):
- OsR498G0612275900.01
